L-serine biosynthesis in Gellertiella hungarica

Class: Amino-acid biosynthesis. Proteins placed by automatic annotation (unreviewed entries).

Sub-pathway: L-serine from 3-phospho-D-glycerate
Step 1 of 3: phosphoglycerate dehydrogenase (EC 1.1.1.95); 2-oxoglutarate reductase (EC 1.1.1.399). Genes: GGR23_000339 (A0A7W6J1S7)
  (2R)-3-phosphoglycerate + NAD(+) = 3-phosphooxypyruvate + NADH + H(+) [RHEA:12641]
  (R)-2-hydroxyglutarate + NAD(+) = 2-oxoglutarate + NADH + H(+) [RHEA:49612]
Step 2 of 3: phosphoserine transaminase (EC 2.6.1.52). Genes: GGR23_000338 (A0A7W6J1U8)
  O-phospho-L-serine + 2-oxoglutarate = 3-phosphooxypyruvate + L-glutamate [RHEA:14329]
  4-(phosphooxy)-L-threonine + 2-oxoglutarate = (R)-3-hydroxy-2-oxo-4-phosphooxybutanoate + L-glutamate [RHEA:16573]
Step 3 of 3: phosphoserine phosphatase (EC 3.1.3.3). Genes: GGR23_000760 (A0A7W6J2J1)
  O-phospho-D-serine + H2O = D-serine + phosphate [RHEA:24873]
  O-phospho-L-serine + H2O = L-serine + phosphate [RHEA:21208]
